Pathway: Arginine biosynthesis - Staphylococcus muscae
KEGG pathway smus00220
Organism: Staphylococcus muscae (Prokaryotes > Bacteria > Bacilli > Staphylococcus)
The steps and any description are KEGG's general ones. This genome's genes are matched to them by orthology.
Only part of this genome's gene assignments is listed here.
Class: Metabolism > Amino acid metabolism

## Arginine biosynthesis, ornithine => arginine (module M00844, complete in this genome)
1. Carbamoyl phosphate + L-Ornithine => L-Citrulline. Carbamoyl phosphate + L-Ornithine <=> Orthophosphate + L-Citrulline (R01398, EC 2.1.3.3). Catalysed by ornithine carbamoyltransferase: argF (C7J88_10075).
2. L-Citrulline + L-Aspartate => N-(L-Arginino)succinate. ATP + L-Citrulline + L-Aspartate <=> AMP + Diphosphate + N-(L-Arginino)succinate (R01954, EC 6.3.4.5). Catalysed by argininosuccinate synthase: C7J88_10085.
3. N-(L-Arginino)succinate => L-Arginine + Fumarate. N-(L-Arginino)succinate <=> Fumarate + L-Arginine (R01086, EC 4.3.2.1). Catalysed by argininosuccinate lyase: argH (C7J88_10080).

## Ornithine-ammonia cycle (module M00978, partly present)
1. Ammonia => L-Glutamine. ATP + L-Glutamate + Ammonia <=> ADP + Orthophosphate + L-Glutamine (R00253, EC 6.3.1.2). Catalysed by glutamine synthetase: glnA (C7J88_01420).
2. L-Glutamine => Carbamoyl phosphate. 2 ATP + L-Glutamine + HCO3- + H2O <=> 2 ADP + Orthophosphate + L-Glutamate + Carbamoyl phosphate (R00575, EC 6.3.5.5). Catalysed by carbamoyl-phosphate synthase large subunit: C7J88_00780; carbamoyl-phosphate synthase small subunit: C7J88_00775.
3. Carbamoyl phosphate => L-Citrulline. Reaction R01398 (argF), as in step 1 of module M00844.
4. L-Citrulline => N-(L-Arginino)succinate. Reaction R01954 (C7J88_10085), as in step 2 of module M00844.
5. N-(L-Arginino)succinate => L-Arginine. Reaction R01086 (argH), as in step 3 of module M00844.
6. L-Arginine => CO2 + Ammonia. Reaction R13308.

## Further reactions
L-Arginine => L-Ornithine + Urea. L-Arginine + H2O <=> L-Ornithine + Urea (R00551, EC 3.5.3.1). Catalysed by arginase: rocF (C7J88_05045).
L-Glutamate <=> Ammonia. L-Glutamate + NAD+ + H2O <=> 2-Oxoglutarate + Ammonia + NADH + H+ (R00243, EC 1.4.1.2). Catalysed by glutamate dehydrogenase: C7J88_10065.
L-Arginine <=> L-Citrulline. 2 L-Arginine + 3 Reduced flavodoxin + 4 Oxygen <=> 2 L-Citrulline + 2 Nitric oxide + 3 Oxidized flavodoxin + 4 H2O (R11711, EC 1.14.14.47). Catalysed by nitric-oxide synthase, bacterial: C7J88_04285.
L-Glutamine => Ammonia. L-Glutamine + H2O <=> L-Glutamate + Ammonia (R00256, EC 3.5.1.2, 6.3.5.5). Catalysed by carbamoyl-phosphate synthase large subunit: C7J88_00780; carbamoyl-phosphate synthase small subunit: C7J88_00775; phosphoribosylformylglycinamidine synthase subunit PurQ / glutaminase: C7J88_00220.

## Modules complete in this genome
Arginine biosynthesis, ornithine => arginine (M00844)
